MapMan bin: Protein homeostasis > protein quality control > smallHsp holdase chaperone activities > class-PX protein
Species: Avicennia marina
Database: MapMan bin assignment (PLAZA 5.0)
Identifier: 19.1.8.10
Parent bin: Protein homeostasis > protein quality control > smallHsp holdase chaperone activities

Genes assigned to this bin (1):
- MSTRG.15663
